coniferin metabolism

Organism: Sphagnum fallax
Source: SfallaxCyc enzyme list, placed on PMN pathways by enzyme name (computationally predicted pathway/genome database)

Reactions in order:
1. UDP-α-D-glucose + coniferyl alcohol => H+ + coniferin + UDP (EC 2.4.1.111; 2.4.1.111-RXN)
   enzyme: coniferyl alcohol glucosyltransferase, encoded by Sphfalx01G011100, Sphfalx01G148200
   follows step 2
2. H2O + coniferin => coniferyl alcohol + D-glucopyranose (EC 3.2.1.126; CONIFERIN-BETA-GLUCOSIDASE-RXN)
   no enzyme is linked to this step in the database

Genes (2): Sphfalx01G011100, Sphfalx01G148200

Identifier: PWY-116
Pathway class: Lignin Biosynthesis; Phenylpropanoid Derivative Degradation
Evidence in the reference record: experimental
References: PMID 11042211, 10973093, 5593877, 4731963, 11430981, 15907484, 11960740, 14503002, 10430877, 14709025, 15986215, 7765617, 7724669, 10412914, 27355, 10853, 6210530, 15144378

Summary (from the reference record of this pathway):
General background: Glucosyltransferases as one subclass of glycosyltransferases are involved in the glucosylation of a broad variety of secondary plant metabolites, amongst them monolignols involved in the metabolic sequence of lignin biosynthesis. Modifying enzymes such as the multigene family of glucosyltransferases contribute to the plasticity of metabolism where corresponding products are either involved in a particular biosynthetic route or may act as gateways into different metabolic pathways [PMID 11042211] [PMID 10973093]. The presence and significance to lignification of glucosylated cinnamyl alcohols in the cambium of woody plants were emphasized several decades ago by Freudenberg [PMID 5593877]. Although glucosyltransferases in general may cover a broad substrate spectrum it has been demonstrated that certain glucosyltransferases exhibit a rather strict specificity towards their substrates [PMID 4731963] [PMID 11430981] [PMID 15907484]. Extensive research has revised the view about how the metabolic sequence for lignin formation proceeds in plants. It appears that the interconversion of lignin precursors may occur at varied points along the lignification pathway, along a preferred metabolic route, but most probably not at the phenylpropanoid acid stage [PMID 11960740] [PMID 14503002]. Furthermore, the ratio of guaiacyl to syringyl units can be modified at the level of CoA esters, cinnamyl aldehydes [PMID 10430877], cinnamyl alcohols [PMID 14709025] and monolignol glucosides. However, it is still a matter of debate whether and to what extent monomeric alcohol and aldehyde glucosides are involved in the in vivo lignin biosynthesis [PMID 11430981] [PMID 15986215] and more research is needed to address this issue. The CAGT activity obtained from seasonal harvests of cambium and developing xylem appeared synchronously with resumption of cambial cell-division activity and is, as its product coniferin, completely undetectable in dormant tissues. This link between cambial and enzymatic activity still remains to be demonstrated for the enzymatic counterpart of this pathway, the coniferin specific β-glucosidase [PMID 7765617] [PMID 7724669] [PMID 10412914] which liberates the aglycones and makes them available for the final assembly of lignin. The turnover of coniferin in pine seedlings has been measured with a half life in the order of 60 to 120 hr, but a quantitative correlation between coniferin turnover and lignification could not be established [PMID 27355]. Coniferin accumulation appears to be under hormonal control. The metabolization of exogenous coniferin in dependence on hormone supplements has been demonstrated in cell cultures of Pinus strobus cambium. A combination of auxin-cytokinin in the media quickly abolished exogenous applied coniferin whereas the control experiment (auxin and cytokinin alone) had no such effect. It was discussed that a defined ratio of auxin to cytokinin promotes coniferin hydrolysis as demonstrated in various plant tissues and that the varying ratio of this plant hormones throughout the cambial region may be the regulative principle for the observed spatial and temporal phenomenon of accumulation or disappearance of coniferin. Proof for the significance of exogenous and endogenous signals on the biosynthesis of phenylpropanoids and their derivatives is also the recently published accumulation of coniferin and syringin upon light induction in roots of Arabidopsis thaliana [PMID 15144378]. The reported coniferin accumulation is the result of a high-irradiance response (HIR) demonstrating the involvement of primary photoreceptors such as phytochrome and cryptochrome. About the pathway: The most prominent monolignol glucoside accumulating in a variety of plants is the 4-O-β-D-glucopyranoside of trans-coniferyl alcohol, i.e. coniferin. The enzyme catalyzing the formation of coniferin has been purified from different plant sources [PMID 10853] and appears to be most active in developing xylem of gymnosperms [PMID 6210530] [PMID 11430981]. The UDPG:coniferyl alcohol glucosyltransferase (CAGT) also glucosylates sinapyl alcohol with high efficiency in pine cambium and cell cultures of Forsythia and Rosa spec. [PMID 10853]. In addition, coniferyl and sinapyl aldehydes have been converted with comparable catalytic efficiency [PMID 6210530] [PMID 11430981] [PMID 10853] (monolignol glucosides biosynthesis). The coniferin specific β-glucosidase (and isomers thereof) was isolated from the differentiating xylem of pines and characterized with regard to biochemical and molecular features [PMID 7765617] [PMID 7724669] [PMID 10412914]. The β-glucosidase specifically acts on coniferin and syringin and has been shown to be exclusively localized to the differentiating xylem [PMID 7724669] supporting a potential role of the enzyme in the lignification process. The in vitro finding that coniferylaldehyde glucoside can be enzymatically derive from coniferin and that the aldehyde glucoside can be deglucosylated to yield coniferylaldehyde suggest an alternative pathway for coniferin to enter the monolignol biosynthetic route [PMID 15986215].
